# Folate biosynthesis - Quercus lobata (valley oak)
KEGG pathway qlo00790
Organism: Quercus lobata (valley oak) (Eukaryotes > Plants > Eudicots > Beech family)
Derived from the reference map by orthology, which does not show that the pathway is active here.
Only part of this genome's gene assignments is listed here.
Class: Metabolism > Metabolism of cofactors and vitamins

Tetrahydrofolate biosynthesis, GTP => THF (module M00126, complete in this genome)
(1) GTP => Formamidopyrimidine nucleoside triphosphate. GTP + H2O <=> Formamidopyrimidine nucleoside triphosphate (R00428, EC 3.5.4.16). Catalysed by GTP cyclohydrolase IA: 115960591.
(2) Formamidopyrimidine nucleoside triphosphate => 2,5-Diaminopyrimidine nucleoside triphosphate. Formamidopyrimidine nucleoside triphosphate + H2O <=> 2,5-Diaminopyrimidine nucleoside triphosphate + Formate (R05046, EC 3.5.4.16). Catalysed by GTP cyclohydrolase IA: 115960591.
(3) 2,5-Diaminopyrimidine nucleoside triphosphate <=> 2,5-Diamino-6-(5'-triphosphoryl-3',4'-trihydroxy-2'-oxopentyl)-amino-4-oxopyrimidine (R05048, EC 3.5.4.16). Catalysed by GTP cyclohydrolase IA: 115960591.
(4) 2,5-Diamino-6-(5'-triphosphoryl-3',4'-trihydroxy-2'-oxopentyl)-amino-4-oxopyrimidine => 7,8-Dihydroneopterin 3'-triphosphate. 7,8-Dihydroneopterin 3'-triphosphate + H2O <=> 2,5-Diamino-6-(5'-triphosphoryl-3',4'-trihydroxy-2'-oxopentyl)-amino-4-oxopyrimidine (R04639, EC 3.5.4.16). Catalysed by GTP cyclohydrolase IA: 115960591.
(5) 7,8-Dihydroneopterin 3'-triphosphate => Dihydroneopterin phosphate. Reaction R04638.
(6) Dihydroneopterin phosphate => 7,8-Dihydroneopterin. Reaction R04621.
Alternative to steps 5-6: 7,8-Dihydroneopterin 3'-triphosphate => 7,8-Dihydroneopterin. 7,8-Dihydroneopterin 3'-triphosphate + 3 H2O <=> 7,8-Dihydroneopterin + 3 Orthophosphate (R04620, EC 3.1.3.1). Catalysed by alkaline phosphatase D: 115974739.
(7) 7,8-Dihydroneopterin => 6-(Hydroxymethyl)-7,8-dihydropterin. 7,8-Dihydroneopterin <=> Glycolaldehyde + 6-(Hydroxymethyl)-7,8-dihydropterin (R03504, EC 4.1.2.25). Catalysed by 7,8-dihydroneopterin aldolase/epimerase/oxygenase: 115953550, 115962697, 115976736.
(8) 6-(Hydroxymethyl)-7,8-dihydropterin => 6-Hydroxymethyl-7,8-dihydropterin diphosphate. ATP + 6-(Hydroxymethyl)-7,8-dihydropterin <=> AMP + 6-Hydroxymethyl-7,8-dihydropterin diphosphate (R03503, EC 2.7.6.3). Catalysed by 2-amino-4-hydroxy-6-hydroxymethyldihydropteridine diphosphokinase / dihydropteroate synthase: 115977225, 115979054.
(9) From the product of step 7: 6-(Hydroxymethyl)-7,8-dihydropterin => Dihydropteroate. 6-(Hydroxymethyl)-7,8-dihydropterin + 4-Aminobenzoate <=> Dihydropteroate + H2O (R03066, EC 2.5.1.15). Catalysed by 2-amino-4-hydroxy-6-hydroxymethyldihydropteridine diphosphokinase / dihydropteroate synthase: 115977225, 115979054.
(10) From the product of step 8: 6-Hydroxymethyl-7,8-dihydropterin diphosphate => Dihydropteroate. 6-Hydroxymethyl-7,8-dihydropterin diphosphate + 4-Aminobenzoate <=> Diphosphate + Dihydropteroate (R03067, EC 2.5.1.15). Catalysed by 2-amino-4-hydroxy-6-hydroxymethyldihydropteridine diphosphokinase / dihydropteroate synthase: 115977225, 115979054.
(11) Dihydropteroate => Dihydrofolate. ATP + Dihydropteroate + L-Glutamate <=> ADP + Orthophosphate + Dihydrofolate (R02237, EC 6.3.2.12, 6.3.2.17). Catalysed by folylpolyglutamate synthase: DFC (115952738), 115957818, 115958174; dihydrofolate synthase: GLA1 (115959397).
(12) Dihydrofolate <=> Tetrahydrofolate. Tetrahydrofolate + NAD+ <=> Dihydrofolate + NADH + H+ (R00936, EC 1.5.1.3). Catalysed by dihydrofolate reductase / thymidylate synthase: 115967528, 115974377. Alternatively: Tetrahydrofolate + NADP+ <=> Dihydrofolate + NADPH + H+ (R00939, EC 1.5.1.3). Catalysed by dihydrofolate reductase / thymidylate synthase: 115967528, 115974377.

Molybdenum cofactor biosynthesis, GTP => molybdenum cofactor (module M00880, complete in this genome)
(1) GTP => (8S)-3',8-Cyclo-7,8-dihydroguanosine 5'-triphosphate. GTP + S-Adenosyl-L-methionine + Reduced acceptor <=> (8S)-3',8-Cyclo-7,8-dihydroguanosine 5'-triphosphate + 5'-Deoxyadenosine + L-Methionine + Acceptor (R09394, EC 4.1.99.22). Catalysed by GTP 3',8-cyclase: CNX2 (115988081).
(2) (8S)-3',8-Cyclo-7,8-dihydroguanosine 5'-triphosphate => Precursor Z. (8S)-3',8-Cyclo-7,8-dihydroguanosine 5'-triphosphate + H2O <=> Precursor Z + Diphosphate (R11372, EC 4.6.1.17). Catalysed by cyclic pyranopterin monophosphate synthase: CNX3 (115987027).
(3) Precursor Z => Molybdopterin. Precursor Z + 2 Thiocarboxy-[sulfur-carrier protein] <=> Molybdopterin + 2 Sulfur-carrier protein (R09395, EC 2.8.1.12). Catalysed by molybdopterin synthase catalytic subunit: 115981093.
(4) Molybdopterin => Adenylated molybdopterin. ATP + Molybdopterin <=> Diphosphate + Adenylated molybdopterin (R09726, EC 2.7.7.75). Catalysed by gephyrin: B73 (115976597).
(5) Adenylated molybdopterin => Molybdoenzyme molybdenum cofactor. Adenylated molybdopterin + Molybdate <=> Molybdoenzyme molybdenum cofactor + AMP + H2O (R09735, EC 2.10.1.1). Catalysed by gephyrin: B73.

Further reactions
GTP => 2,5-Diamino-6-(5-phospho-D-ribosylamino)pyrimidin-4(3H)-one. GTP + 4 H2O <=> Formate + 2,5-Diamino-6-(5-phospho-D-ribosylamino)pyrimidin-4(3H)-one + 2 Orthophosphate (R00425, EC 3.5.4.25). Catalysed by 3,4-dihydroxy 2-butanone 4-phosphate synthase / GTP cyclohydrolase II: GCH (115967568), RIBA3 (115987918), 115994358.
7,8-Dihydroneopterin => 7,8-Dihydroxanthopterin. 7,8-Dihydroneopterin + Oxygen <=> 7,8-Dihydroxanthopterin + Formate + Glycolaldehyde (R11037, EC 1.13.11.81). Catalysed by 7,8-dihydroneopterin aldolase/epimerase/oxygenase: 115953550, 115962697, 115976736.
7,8-Dihydroneopterin <=> 7,8-Dihydromonapterin (R11073, EC 5.1.99.8). Catalysed by 7,8-dihydroneopterin aldolase/epimerase/oxygenase: 115953550, 115962697, 115976736.
Dihydrofolate <=> Folate. Dihydrofolate + NAD+ <=> Folate + NADH + H+ (R02235, EC 1.5.1.3). Catalysed by dihydrofolate reductase / thymidylate synthase: 115967528, 115974377.
Folate => Tetrahydrofolate. Tetrahydrofolate + 2 NAD+ <=> Folate + 2 NADH + 2 H+ (R00937, EC 1.5.1.3). Catalysed by dihydrofolate reductase / thymidylate synthase: 115967528, 115974377.
Tetrahydrofolate <=> THF-L-glutamate. ATP + Tetrahydrofolate + L-Glutamate <=> ADP + Orthophosphate + THF-L-glutamate (R00942, EC 6.3.2.17). Catalysed by folylpolyglutamate synthase: DFC, 115957818, 115958174.
Folate => Tetrahydrofolate. Tetrahydrofolate + 2 NADP+ <=> Folate + 2 NADPH + 2 H+ (R00940, EC 1.5.1.3). Catalysed by dihydrofolate reductase / thymidylate synthase: 115967528, 115974377.
Dihydrofolate <=> Folate. Dihydrofolate + NADP+ <=> Folate + NADPH + H+ (R02236, EC 1.5.1.3). Catalysed by dihydrofolate reductase / thymidylate synthase: 115967528, 115974377.
6-Pyruvoyltetrahydropterin => 6-Lactoyl-5,6,7,8-tetrahydropterin. 6-Lactoyl-5,6,7,8-tetrahydropterin + NADP+ <=> 6-Pyruvoyltetrahydropterin + NADPH + H+ (R04285, EC 1.1.1.184). Catalysed by carbonyl reductase 1: 115963014, 115965961.
4a-Hydroxytetrahydrobiopterin => Dihydrobiopterin. 4a-Hydroxytetrahydrobiopterin <=> Dihydrobiopterin + H2O (R04734, EC 4.2.1.96). Catalysed by 4a-hydroxytetrahydrobiopterin dehydratase: 115960902, 115988614, 115992568.
Sepiapterin => 7,8-Dihydrobiopterin. 7,8-Dihydrobiopterin + NADP+ <=> Sepiapterin + NADPH + H+ (R02975, EC 1.1.1.184). Catalysed by carbonyl reductase 1: 115963014, 115965961.
Molybdoenzyme molybdenum cofactor => Thio-molybdenum cofactor. Molybdoenzyme molybdenum cofactor + L-Cysteine + Reduced acceptor + H+ <=> Thio-molybdenum cofactor + L-Alanine + H2O + Acceptor (R11583, EC 2.8.1.9). Catalysed by molybdenum cofactor sulfurtransferase: ABA3 (115983195).
Chorismate => 4-Amino-4-deoxychorismate. Chorismate + L-Glutamine <=> 4-Amino-4-deoxychorismate + L-Glutamate (R01716, EC 2.6.1.85). Catalysed by para-aminobenzoate synthetase: EMB1997 (115958258).
4-Amino-4-deoxychorismate => 4-Aminobenzoate. 4-Amino-4-deoxychorismate <=> 4-Aminobenzoate + Pyruvate (R05553, EC 4.1.3.38). Catalysed by 4-amino-4-deoxychorismate lyase: 115956639, ADCL (115970785), 115979476.
THF-polyglutamate <=> THF-polyglutamate. ATP + THF-polyglutamate(n) + L-Glutamate <=> ADP + Orthophosphate + THF-polyglutamate(n+1) (R04241, EC 6.3.2.17). Catalysed by folylpolyglutamate synthase: DFC, 115957818, 115958174.
THF-polyglutamate => Tetrahydrofolate. THF-polyglutamate + (n-1) H2O <=> Tetrahydrofolate + (n-1) L-Glutamate (R04242, EC 3.4.19.9). Catalysed by gamma-glutamyl hydrolase: 115955772.

Modules complete in this genome
Tetrahydrofolate biosynthesis, GTP => THF (M00126)
Molybdenum cofactor biosynthesis, GTP => molybdenum cofactor (M00880)
